# Predicted complex C19orf53-GIMAP2-LDAF1-TMEM270
Organism: Homo sapiens
Complex Portal accession: CPX-12925

Components:
- TMEM270 (Transmembrane protein 270, UniProt Q6UE05)
- LDAF1 (Lipid droplet assembly factor 1, UniProt Q96B96)
- GIMAP2 (GTPase IMAP family member 2, UniProt Q9UG22)
- C19orf53 (Leydig cell tumor 10 kDa protein homolog, UniProt Q9UNZ5)

hu.MAP: huMAP3_09935.1
Evidence: machine learning method evidence used in automatic assertion (ECO:0008004)